Glycine and Serine Metabolism in Roseobacter litoralis Och 149
Subsystem of EMBL GEMs Roseobacter litoralis Och 149, a genome-scale metabolic model of Roseobacter litoralis Och 149. It holds 10 reactions and 13 genes.
The model file names no subsystems; reactions are grouped by the subsystem or pathway that their identifiers have in BiGG, VMH, KEGG or MetaCyc, so a group may be only a fragment of its pathway.

1. D-serine dehydrogenase (DSERDHr)
   NADP+ + D-Serine <-> 2-Aminomalonate semialdehyde + H+ + NADPH  (cytosol)

2. L-serine dehydrogenase (LSERDHr), EC 1.1.1.276
   NADP+ + L-Serine <-> 2-Aminomalonate semialdehyde + H+ + NADPH  (cytosol)
   Genes: WP_013960816.1

3. Glycerate kinase (GLYCK2), EC 2.7.1.31
   ATP + (R)-Glycerate -> D-Glycerate 2-phosphate + ADP + H+  (cytosol)
   Genes: WP_044025223.1

4. Phosphoglycerate dehydrogenase (PGCD), EC 1.1.1.95
   3-Phospho-D-glycerate + NAD+ -> 3-Phosphohydroxypyruvate + H+ + NADH  (cytosol)
   Genes: WP_013960800.1 or WP_013964202.1

5. Phosphoserine transaminase (PSERT), EC 2.6.1.52
   3-Phosphohydroxypyruvate + L-Glutamate -> 2-Oxoglutarate + O-Phospho-L-serine  (cytosol)
   Genes: WP_013964201.1

6. Phosphoserine phosphatase (L-serine) (PSP_L), EC 3.1.3.3
   H2O + O-Phospho-L-serine -> Phosphate + L-Serine  (cytosol)
   Genes: WP_013964161.1

7. Glycine hydroxymethyltransferase, reversible (GHMT2r), EC 2.1.2.1
   L-Serine + 5,6,7,8-Tetrahydrofolate <-> Glycine + H2O + 5,10-Methylenetetrahydrofolate  (cytosol)
   Genes: WP_013960416.1 or WP_013963481.1

8. Glycine C-acetyltransferase (GLYAT), EC 2.3.1.37
   Acetyl-CoA + Glycine <-> L-2-Amino-3-oxobutanoate + CoA  (cytosol)
   Genes: WP_013964204.1

9. L-serine deaminase (SERD_L), EC 4.3.1.19
   L-Serine -> Ammonium + Pyruvate  (cytosol)
   Genes: WP_013960471.1 or WP_013960961.1 or WP_013963106.1

10. L-threonine dehydrogenase (THRD), EC 1.1.1.103
   NAD+ + L-Threonine -> L-2-Amino-3-oxobutanoate + H+ + NADH  (cytosol)
   Genes: WP_013964203.1

Genes: WP_013960416.1, WP_013963481.1, WP_013964204.1, WP_044025223.1, WP_013960816.1, WP_013960800.1, WP_013964202.1, WP_013964201.1, WP_013964161.1, WP_013960471.1, WP_013960961.1, WP_013963106.1, WP_013964203.1